Nitrate reduction (assimilation) in Sclerotinia trifoliorum

Class: Nitrogen metabolism. Proteins placed by automatic annotation (unreviewed entries).

Member: nitrite reductase [NAD(P)H] (EC 1.7.1.4); nitrite reductase (NADH) (EC 1.7.1.15). Genes: SCLTRI_LOCUS8009 (A0A8H2ZQW6)
  NH4(+) + 3 NAD(+) + 2 H2O = nitrite + 3 NADH + 5 H(+) [RHEA:24628]
  NH4(+) + 3 NADP(+) + 2 H2O = nitrite + 3 NADPH + 5 H(+) [RHEA:24632]
